# O-Antigen nucleotide sugar biosynthesis - Aeromonas hydrophila MX16A
KEGG pathway aaj00541
Organism: Aeromonas hydrophila MX16A (Prokaryotes > Bacteria > other Gammaproteobacteria > Aeromonas)
The steps and any description are KEGG's general ones. This genome's genes are matched to them by orthology.
Class: Metabolism > Glycan biosynthesis and metabolism

## Und-P-alpha-L-Ara4N biosynthesis, UDP-Glc => UDP-L-Ara4FN => Und-P-alpha-L-Ara4N (module M00761, complete in this genome)
(1) UDP-glucose => UDP-glucuronate. UDP-glucose + H2O + 2 NAD+ <=> UDP-glucuronate + 2 NADH + 2 H+ (R00286, EC 1.1.1.22). Catalysed by UDPglucose 6-dehydrogenase: BOQ57_04930.
(2) UDP-glucuronate => UDP-L-Ara4O. UDP-glucuronate + NAD+ <=> UDP-L-Ara4O + CO2 + NADH + H+ (R07658, EC 1.1.1.305). Catalysed by UDP-4-amino-4-deoxy-L-arabinose formyltransferase / UDP-glucuronic acid dehydrogenase (UDP-4-keto-hexauronic acid decarboxylating): BOQ57_04915.
(3) UDP-L-Ara4O => UDP-L-Ara4N. UDP-L-Ara4O + L-Glutamate <=> UDP-L-Ara4N + 2-Oxoglutarate (R07659, EC 2.6.1.87). Catalysed by UDP-4-amino-4-deoxy-L-arabinose-oxoglutarate aminotransferase: BOQ57_04925.
(4) UDP-L-Ara4N => UDP-L-Ara4FN. 10-Formyltetrahydrofolate + UDP-L-Ara4N <=> Tetrahydrofolate + UDP-L-Ara4FN (R07660, EC 2.1.2.13). Catalysed by UDP-4-amino-4-deoxy-L-arabinose formyltransferase / UDP-glucuronic acid dehydrogenase (UDP-4-keto-hexauronic acid decarboxylating): BOQ57_04915.
(5) UDP-L-Ara4FN => Undecaprenyl phosphate alpha-L-Ara4FN. UDP-L-Ara4FN + di-trans,poly-cis-Undecaprenyl phosphate <=> Undecaprenyl phosphate alpha-L-Ara4FN + UDP (R07661, EC 2.4.2.53). Catalysed by undecaprenyl-phosphate 4-deoxy-4-formamido-L-arabinose transferase: BOQ57_04920.
(6) Undecaprenyl phosphate alpha-L-Ara4FN => Undecaprenyl phosphate alpha-L-Ara4N. Undecaprenyl phosphate alpha-L-Ara4FN + H2O <=> Undecaprenyl phosphate alpha-L-Ara4N + Formate (R07662, EC 3.5.1.-). Catalysed by undecaprenyl phosphate-alpha-L-ara4FN deformylase: BOQ57_04910.

## ADP-LDmanHep biosynthesis, sedoheptulose-7P => ADP-LDmanHep (module M00064, complete in this genome)
(1) Sedoheptulose 7-phosphate <=> D-glycero-beta-D-manno-Heptose 7-phosphate (R05645, EC 5.3.1.28). Catalysed by D-sedoheptulose 7-phosphate isomerase: BOQ57_07625.
(2) D-glycero-beta-D-manno-Heptose 7-phosphate => D-glycero-beta-D-manno-Heptose 1,7-bisphosphate. ATP + D-glycero-beta-D-manno-Heptose 7-phosphate <=> ADP + D-glycero-beta-D-manno-Heptose 1,7-bisphosphate (R05646, EC 2.7.1.167). Catalysed by D-beta-D-heptose 7-phosphate kinase / D-beta-D-heptose 1-phosphate adenosyltransferase: BOQ57_19675.
(3) D-glycero-beta-D-manno-Heptose 1,7-bisphosphate => D-glycero-beta-D-manno-Heptose 1-phosphate. D-glycero-beta-D-manno-Heptose 1,7-bisphosphate + H2O <=> D-glycero-beta-D-manno-Heptose 1-phosphate + Orthophosphate (R05647, EC 3.1.3.82). Catalysed by D-glycero-D-manno-heptose 1,7-bisphosphate phosphatase: BOQ57_20940.
(4) D-glycero-beta-D-manno-Heptose 1-phosphate => ADP-D-glycero-beta-D-manno-heptose. ATP + D-glycero-beta-D-manno-Heptose 1-phosphate <=> Diphosphate + ADP-D-glycero-beta-D-manno-heptose (R05644, EC 2.7.7.70). Catalysed by D-beta-D-heptose 7-phosphate kinase / D-beta-D-heptose 1-phosphate adenosyltransferase: BOQ57_19675.
(5) ADP-D-glycero-beta-D-manno-heptose <=> ADP-L-glycero-beta-D-manno-heptose (R05176, EC 5.1.3.20). Catalysed by ADP-L-glycero-D-manno-heptose 6-epimerase: BOQ57_21825.

## CMP-KDO biosynthesis, ribulose-5P => CMP-KDO (module M00063, complete in this genome)
(1) D-Ribulose 5-phosphate <=> D-Arabinose 5-phosphate. D-Arabinose 5-phosphate <=> D-Ribulose 5-phosphate (R01530, EC 5.3.1.13). Catalysed by arabinose-5-phosphate isomerase: BOQ57_20495.
(2) D-Arabinose 5-phosphate => 3-Deoxy-D-manno-octulosonate 8-phosphate. 3-Deoxy-D-manno-octulosonate 8-phosphate + Orthophosphate <=> Phosphoenolpyruvate + D-Arabinose 5-phosphate + H2O (R03254, EC 2.5.1.55). Catalysed by 2-dehydro-3-deoxyphosphooctonate aldolase (KDO 8-P synthase): BOQ57_16115.
(3) 3-Deoxy-D-manno-octulosonate 8-phosphate => 3-Deoxy-D-manno-octulosonate. 3-Deoxy-D-manno-octulosonate 8-phosphate + H2O <=> 3-Deoxy-D-manno-octulosonate + Orthophosphate (R03350, EC 3.1.3.45). Catalysed by 3-deoxy-D-manno-octulosonate 8-phosphate phosphatase (KDO 8-P phosphatase): BOQ57_20490.
(4) 3-Deoxy-D-manno-octulosonate => CMP-3-deoxy-D-manno-octulosonate. CTP + 3-Deoxy-D-manno-octulosonate <=> Diphosphate + CMP-3-deoxy-D-manno-octulosonate (R03351, EC 2.7.7.38). Catalysed by 3-deoxy-manno-octulosonate cytidylyltransferase (CMP-KDO synthetase): BOQ57_14250.

## dTDP-L-Rha biosynthesis, Glc-1P => dTDP-L-Rha (module M00793, complete in this genome)
(1) D-Glucose 1-phosphate => dTDP-glucose. dTTP + D-Glucose 1-phosphate <=> Diphosphate + dTDP-glucose (R02328, EC 2.7.7.24). Catalysed by glucose-1-phosphate thymidylyltransferase: BOQ57_14905.
(2) dTDP-glucose => dTDP-4-oxo-6-deoxy-D-glucose. dTDP-glucose <=> dTDP-4-oxo-6-deoxy-D-glucose + H2O (R06513, EC 4.2.1.46). Catalysed by dTDP-glucose 4,6-dehydratase: BOQ57_14790, BOQ57_14915, BOQ57_14930.
(3) dTDP-4-oxo-6-deoxy-D-glucose <=> dTDP-4-dehydro-beta-L-rhamnose (R06514, EC 5.1.3.13). Catalysed by dTDP-4-dehydrorhamnose 3,5-epimerase: BOQ57_14780, BOQ57_14900.
(4) dTDP-4-dehydro-beta-L-rhamnose => dTDP-L-rhamnose. dTDP-L-rhamnose + NADP+ <=> dTDP-4-dehydro-beta-L-rhamnose + NADPH + H+ (R02777, EC 1.1.1.133). Catalysed by dTDP-4-dehydrorhamnose reductase: BOQ57_14785, BOQ57_14910.

## UDP-L-FucNAc biosynthesis, UDP-GlcNAc => UDP-L-FucNAc (module M00923, complete in this genome)
(1) UDP-N-acetyl-alpha-D-glucosamine => UDP-2-acetamido-2,6-dideoxy-beta-L-arabino-hexos-4-ulose. UDP-N-acetyl-alpha-D-glucosamine <=> UDP-2-acetamido-2,6-dideoxy-beta-L-arabino-hexos-4-ulose + H2O (R09697, EC 4.2.1.115). Catalysed by UDP-N-acetylglucosamine 4,6-dehydratase: BOQ57_14825; UDP-N-acetylglucosamine 4,6-dehydratase: BOQ57_08340.
(2) UDP-2-acetamido-2,6-dideoxy-beta-L-arabino-hexos-4-ulose <=> UDP-2-acetamido-2,6-dideoxy-beta-L-lyxo-4-hexulose (R12553, EC 1.1.1.367). Catalysed by UDP-2-acetamido-2,6-beta-L-arabino-hexul-4-ose reductase: BOQ57_14820.
(3) UDP-2-acetamido-2,6-dideoxy-beta-L-lyxo-4-hexulose => UDP-2-acetamido-2,6-dideoxy-beta-L-talose. UDP-2-acetamido-2,6-dideoxy-beta-L-lyxo-4-hexulose + NADPH + H+ <=> UDP-2-acetamido-2,6-dideoxy-beta-L-talose + NADP+ (R12552, EC 1.1.1.367). Catalysed by UDP-2-acetamido-2,6-beta-L-arabino-hexul-4-ose reductase: BOQ57_14820.
(4) UDP-2-acetamido-2,6-dideoxy-beta-L-talose <=> UDP-N-acetyl-beta-L-fucosamine (R10676, EC 5.1.3.28). Catalysed by UDP-N-acetyl-L-fucosamine synthase: BOQ57_14815.

## UDP-QuiNAc biosynthesis, UDP-GlcNAc => UDP-QuiNAc (module M01009, complete in this genome)
(1) UDP-N-acetyl-alpha-D-glucosamine => UDP-2-acetamido-4-dehydro-2,6-dideoxyglucose. UDP-N-acetyl-alpha-D-glucosamine <=> UDP-2-acetamido-4-dehydro-2,6-dideoxyglucose + H2O (R10266, EC 4.2.1.135). Catalysed by UDP-N-acetylglucosamine 4,6-dehydratase: BOQ57_14795; UDP-N-acetylglucosamine 4,6-dehydratase: BOQ57_08340.
(2) UDP-2-acetamido-4-dehydro-2,6-dideoxyglucose => UDP-2-acetamido-2,6-dideoxy-alpha-D-glucose. UDP-2-acetamido-4-dehydro-2,6-dideoxyglucose + NADPH + H+ <=> UDP-2-acetamido-2,6-dideoxy-alpha-D-glucose + NADP+ (R12556, EC 1.1.1.426). Catalysed by UDP-N-acetyl-alpha-D-quinovosamine dehydrogenase: BOQ57_14805. Alternatively: UDP-2-acetamido-4-dehydro-2,6-dideoxyglucose + NADH + H+ <=> UDP-2-acetamido-2,6-dideoxy-alpha-D-glucose + NAD+ (R12760, EC 1.1.1.426). Catalysed by UDP-N-acetyl-alpha-D-quinovosamine dehydrogenase: BOQ57_14805.

## UDP-ManNAcA biosynthesis, UDP-GlcNAc => UDP-ManNAcA (module M01014, complete in this genome)
(1) UDP-N-acetyl-alpha-D-glucosamine <=> UDP-N-acetyl-D-mannosamine (R00420, EC 5.1.3.14). Catalysed by UDP-N-acetylglucosamine 2-epimerase (non-hydrolysing): BOQ57_14925.
(2) UDP-N-acetyl-D-mannosamine => UDP-N-acetyl-D-mannosaminouronate. UDP-N-acetyl-D-mannosamine + 2 NAD+ + H2O <=> UDP-N-acetyl-D-mannosaminouronate + 2 NADH + 2 H+ (R03317, EC 1.1.1.336). Catalysed by UDP-N-acetyl-D-mannosaminuronic acid dehydrogenase: BOQ57_14920.

## CMP-Leg5Ac7Ala biosynthesis, UDP-GlcNAc => CMP-Leg5Ac7Ala (module M01012, partly present)
(1) UDP-N-acetyl-alpha-D-glucosamine => UDP-2-acetamido-4-dehydro-2,6-dideoxyglucose. Reaction R10266 (BOQ57_14795, BOQ57_08340), as in step 1 of module M01009.
(2) UDP-2-acetamido-4-dehydro-2,6-dideoxyglucose => UDP-2-acetamido-4-amino-2,4,6-trideoxy-alpha-D-glucose. UDP-2-acetamido-4-amino-2,4,6-trideoxy-alpha-D-glucose + 2-Oxoglutarate <=> UDP-2-acetamido-4-dehydro-2,6-dideoxyglucose + L-Glutamate (R04529, EC 2.6.1.34). Catalysed by UDP-4-amino-4,6-dideoxy-N-acetyl-beta-L-idosamine transaminase / UDP-N-acetylbacillosamine transaminase: BOQ57_08335.
(3) UDP-2-acetamido-4-amino-2,4,6-trideoxy-alpha-D-glucose => UDP-2-acetamido-4-(D-alanylamino)-2,4,6-trideoxy-alpha-D-glucopyranose. UDP-2-acetamido-4-amino-2,4,6-trideoxy-alpha-D-glucose + D-Alanine <=> UDP-2-acetamido-4-(D-alanylamino)-2,4,6-trideoxy-alpha-D-glucopyranose + H2O (R12557). Catalysed by UDP-N-acetylbacillosamine alanyltransferase: BOQ57_08330.
(4) UDP-2-acetamido-4-(D-alanylamino)-2,4,6-trideoxy-alpha-D-glucopyranose <=> UDP-2-acetamido-4-(D-alanylamino)-2,4,6-trideoxy-alpha-D-mannopyranose (R12558, EC 5.1.3.-). Catalysed by UDP-2-acetamido-4-(D-alanylamino)-2,4,6-trideoxy-alpha-D-glucose 2-epimerase: BOQ57_08320.
(5) UDP-2-acetamido-4-(D-alanylamino)-2,4,6-trideoxy-alpha-D-mannopyranose => 2-Acetamido-4-(D-alanylamino)-2,4,6-trideoxy-D-mannopyranose. UDP-2-acetamido-4-(D-alanylamino)-2,4,6-trideoxy-alpha-D-mannopyranose + H2O <=> 2-Acetamido-4-(D-alanylamino)-2,4,6-trideoxy-D-mannopyranose + UDP (R12559, EC 3.6.1.-). Catalysed by UDP-2,4-diacetamido-2,4,6-trideoxy-beta-L-gulopyranose hydrolase / UDP-2-acetamido-4-(D-alanylamino)-2,4,6-trideoxy-alpha-D-mannopyranose hydrolase: BOQ57_08305.
(6) 2-Acetamido-4-(D-alanylamino)-2,4,6-trideoxy-D-mannopyranose => 5-N-Acetyl-7-N-(D-alanyl)-legionaminic acid. Reaction R12567. No gene is listed for this step.
(7) 5-N-Acetyl-7-N-(D-alanyl)-legionaminic acid => CMP-5-N-acetyl-7-N-(D-alanyl)-legionaminic acid. Reaction R12562. No gene is listed for this step.

## GDP-DDmanHep biosynthesis, sedoheptulose-7P => GDP-DDmanHep (module M01028, partly present)
(1) Sedoheptulose 7-phosphate <=> D-glycero-alpha-D-manno-Heptose 7-phosphate (R09769, EC 5.3.1.28). Catalysed by D-sedoheptulose 7-phosphate isomerase: BOQ57_07625.
(2) D-glycero-alpha-D-manno-Heptose 7-phosphate => D-glycero-alpha-D-manno-Heptose 1,7-bisphosphate. Reaction R09770. No gene is listed for this step.
(3) D-glycero-alpha-D-manno-Heptose 1,7-bisphosphate => D-glycero-alpha-D-manno-Heptose 1-phosphate. D-glycero-alpha-D-manno-Heptose 1,7-bisphosphate + H2O <=> D-glycero-alpha-D-manno-Heptose 1-phosphate + Orthophosphate (R09771, EC 3.1.3.83). Catalysed by D-glycero-D-manno-heptose 1,7-bisphosphate phosphatase: BOQ57_20940.
(4) D-glycero-alpha-D-manno-Heptose 1-phosphate => GDP-D-glycero-alpha-D-manno-heptose. Reaction R09772. No gene is listed for this step.

## Further reactions
* UDP-2-acetamido-2,6-dideoxy-beta-L-arabino-hexos-4-ulose => UDP-4-amino-4,6-dideoxy-N-acetyl-beta-L-idosamine. UDP-2-acetamido-2,6-dideoxy-beta-L-arabino-hexos-4-ulose + L-Glutamate <=> UDP-4-amino-4,6-dideoxy-N-acetyl-beta-L-idosamine + 2-Oxoglutarate (R12606, EC 2.6.1.-). Catalysed by UDP-4-amino-4,6-dideoxy-N-acetyl-beta-L-idosamine transaminase / UDP-N-acetylbacillosamine transaminase: BOQ57_08335.
* UDP-2,4-diacetamido-2,4,6-trideoxy-beta-L-gulose => 2,4-Diacetamido-2,4,6-trideoxy-beta-L-gulose. UDP-2,4-diacetamido-2,4,6-trideoxy-beta-L-gulose + H2O <=> 2,4-Diacetamido-2,4,6-trideoxy-beta-L-gulose + UDP (R12564, EC 3.6.1.-). Catalysed by UDP-2,4-diacetamido-2,4,6-trideoxy-beta-L-gulopyranose hydrolase / UDP-2-acetamido-4-(D-alanylamino)-2,4,6-trideoxy-alpha-D-mannopyranose hydrolase: BOQ57_08305.
* D-Glucose 1-phosphate <=> UDP-glucose. UTP + D-Glucose 1-phosphate <=> Diphosphate + UDP-glucose (R00289, EC 2.7.7.9). Catalysed by UTP--glucose-1-phosphate uridylyltransferase: BOQ57_18135.
* N-Acetyl-alpha-D-glucosamine 1-phosphate => UDP-N-acetyl-alpha-D-glucosamine. UTP + N-Acetyl-alpha-D-glucosamine 1-phosphate <=> Diphosphate + UDP-N-acetyl-alpha-D-glucosamine (R00416, EC 2.7.7.23). Catalysed by bifunctional UDP-N-acetylglucosamine pyrophosphorylase / glucosamine-1-phosphate N-acetyltransferase: BOQ57_00145.

## Modules complete in this genome
* CMP-KDO biosynthesis, ribulose-5P => CMP-KDO (M00063)
* ADP-LDmanHep biosynthesis, sedoheptulose-7P => ADP-LDmanHep (M00064)
* Und-P-alpha-L-Ara4N biosynthesis, UDP-Glc => UDP-L-Ara4FN => Und-P-alpha-L-Ara4N (M00761)
* dTDP-L-Rha biosynthesis, Glc-1P => dTDP-L-Rha (M00793)
* UDP-L-FucNAc biosynthesis, UDP-GlcNAc => UDP-L-FucNAc (M00923)
* UDP-QuiNAc biosynthesis, UDP-GlcNAc => UDP-QuiNAc (M01009)
* UDP-ManNAcA biosynthesis, UDP-GlcNAc => UDP-ManNAcA (M01014)
